Glycolysis / Gluconeogenesis in Vibrio splendidus
Subsystem of Vibrio_splendidus_S52_bc47_testmultiplegenomes (TheMEMOLab/SalmonMicrobialGenomeAtlas_SMGA), a genome-scale metabolic model of Vibrio splendidus. It holds 21 reactions and 32 genes.
The model file names no subsystems; reactions are grouped by the subsystem or pathway that their identifiers have in BiGG, VMH, KEGG or MetaCyc, so a group may be only a fragment of its pathway.

1. ATP oxaloacetate carboxy lyase transphosphorylatingphosphoenolpyruvate forming, EC 4.1.1.49
   ATP + Oxaloacetate -> ADP + CO2 + Phosphoenolpyruvate  (cytosol)
   Genes: Vibrio_splendidus_S52_bc47__testmultiplegenomes.RAST.CDS.957

2. ATP pyruvate 2 O phosphotransferase, EC 2.7.1.40
   H+ + ADP + Phosphoenolpyruvate -> ATP + Pyruvate  (cytosol)
   Genes: Vibrio_splendidus_S52_bc47__testmultiplegenomes.RAST.CDS.2070 or Vibrio_splendidus_S52_bc47__testmultiplegenomes.RAST.CDS.647

3. pyruvate thiamin diphosphate acetaldehydetransferase decarboxylating, EC 1.2.4.1, 2.2.1.6, 4.1.1.1
   H+ + Pyruvate + Thiamine diphosphate -> CO2 + Hydroxy ethyl Thiamin diphosphate  (cytosol)
   Genes: ((Vibrio_splendidus_S52_bc47__testmultiplegenomes.RAST.CDS.651 or Vibrio_splendidus_S52_bc47__testmultiplegenomes.RAST.CDS.1079) and (Vibrio_splendidus_S52_bc47__testmultiplegenomes.RAST.CDS.1080 or Vibrio_splendidus_S52_bc47__testmultiplegenomes.RAST.CDS.652)) or Vibrio_splendidus_S52_bc47__testmultiplegenomes.RAST.CDS.1578

4. R03270, EC 1.2.4.1
   Hydroxy ethyl Thiamin diphosphate + Lipoamide -> Thiamine diphosphate + S-Acetyldihydrolipoamide  (cytosol)
   Genes: Vibrio_splendidus_S52_bc47__testmultiplegenomes.RAST.CDS.1578

5. acetyl CoA enzyme N6 dihydrolipoyllysine S acetyltransferase, EC 2.3.1.12
   CoA + S-Acetyldihydrolipoamide -> Acetyl-CoA + Dihydrolipoamide  (cytosol)
   Genes: Vibrio_splendidus_S52_bc47__testmultiplegenomes.RAST.CDS.1579

6. S Lactate NAD plus oxidoreductase, EC 1.1.1.27
   NAD+ + L-Lactate <-> H+ + Pyruvate + NADH  (cytosol)
   Genes: Vibrio_splendidus_S52_bc47__testmultiplegenomes.RAST.CDS.4167

7. 2 phospho D glycerate hydro lyase phosphoenolpyruvate forming, EC 4.2.1.11
   D-Glycerate 2-phosphate <-> H2O + Phosphoenolpyruvate  (cytosol)
   Genes: Vibrio_splendidus_S52_bc47__testmultiplegenomes.RAST.CDS.1537

8. ethanol NAD plus oxidoreductase, EC 1.1.1.1, 1.1.1.71
   NAD+ + Ethanol <-> H+ + NADH + Acetaldehyde  (cytosol)
   Genes: Vibrio_splendidus_S52_bc47__testmultiplegenomes.RAST.CDS.4398 or Vibrio_splendidus_S52_bc47__testmultiplegenomes.RAST.CDS.3175 or Vibrio_splendidus_S52_bc47__testmultiplegenomes.RAST.CDS.1997

9. Acetaldehyde NAD plus oxidoreductase, EC 1.2.1.3, 1.2.1.5
   H2O + NAD+ + Acetaldehyde -> 2 H+ + NADH + Acetate  (cytosol)
   Genes: Vibrio_splendidus_S52_bc47__testmultiplegenomes.RAST.CDS.4365 or Vibrio_splendidus_S52_bc47__testmultiplegenomes.RAST.CDS.4025 or Vibrio_splendidus_S52_bc47__testmultiplegenomes.RAST.CDS.4056 or Vibrio_splendidus_S52_bc47__testmultiplegenomes.RAST.CDS.2336

10. Acetate CoA ligase AMP forming, EC 6.2.1.1
   ATP + CoA + Acetate -> H+ + Diphosphate + AMP + Acetyl-CoA  (cytosol)
   Genes: Vibrio_splendidus_S52_bc47__testmultiplegenomes.RAST.CDS.1232

11. Acetaldehyde NADP plus oxidoreductase, EC 1.2.1.3, 1.2.1.4, 1.2.1.5
   H2O + NADP+ + Acetaldehyde -> 2 H+ + NADPH + Acetate  (cytosol)
   Genes: Vibrio_splendidus_S52_bc47__testmultiplegenomes.RAST.CDS.1867 or Vibrio_splendidus_S52_bc47__testmultiplegenomes.RAST.CDS.3288

12. alpha D Glucose 1 phosphate 1 6 phosphomutase, EC 5.4.2.2, 5.4.2.5
   D-Glucose 1-phosphate <-> D-Glucose 6-phosphate  (cytosol)
   Genes: Vibrio_splendidus_S52_bc47__testmultiplegenomes.RAST.CDS.1896

13. 2 Phospho D glycerate 2 3 phosphomutase, EC 5.4.2.1, 5.4.2.11, 5.4.2.12
   D-Glycerate 2-phosphate <-> 3-Phospho-D-glycerate  (cytosol)
   Genes: Vibrio_splendidus_S52_bc47__testmultiplegenomes.RAST.CDS.812

14. ATP 3 phospho D glycerate 1 phosphotransferase, EC 2.7.2.3
   ATP + 3-Phospho-D-glycerate <-> ADP + 3-Phospho-D-glyceroyl phosphate  (cytosol)
   Genes: Vibrio_splendidus_S52_bc47__testmultiplegenomes.RAST.CDS.1502

15. D glyceraldehyde 3 phosphate NAD plus oxidoreductase phosphorylating, EC 1.2.1.12, 1.2.1.59
   Phosphate + NAD+ + Glyceraldehyde 3-phosphate <-> H+ + NADH + 3-Phospho-D-glyceroyl phosphate  (cytosol)
   Genes: Vibrio_splendidus_S52_bc47__testmultiplegenomes.RAST.CDS.1972 or Vibrio_splendidus_S52_bc47__testmultiplegenomes.RAST.CDS.1166

16. D glyceraldehyde 3 phosphate NADP plus oxidoreductase phosphorylating, EC 1.2.1.13, 1.2.1.59
   H+ + NADPH + 3-Phospho-D-glyceroyl phosphate -> Phosphate + NADP+ + Glyceraldehyde 3-phosphate  (cytosol)
   Genes: Vibrio_splendidus_S52_bc47__testmultiplegenomes.RAST.CDS.4695

17. D glyceraldehyde 3 phosphate aldose ketose isomerase, EC 5.3.1.1
   Glyceraldehyde 3-phosphate <-> Dihydroxyacetone phosphate  (cytosol)
   Genes: Vibrio_splendidus_S52_bc47__testmultiplegenomes.RAST.CDS.1264

18. D glucose 1 epimerase, EC 5.1.3.3
   D-Glucose <-> glc_bD  (cytosol)
   Genes: Vibrio_splendidus_S52_bc47__testmultiplegenomes.RAST.CDS.1713

19. Arbutin 6 phosphate glucohydrolase, EC 3.2.1.86
   H2O + Arbutin 6-phosphate -> Beta D glucose 6 phosphate + Hydroquinone  (cytosol)
   Genes: Vibrio_splendidus_S52_bc47__testmultiplegenomes.RAST.CDS.4428 or Vibrio_splendidus_S52_bc47__testmultiplegenomes.RAST.CDS.99

20. beta D Glucose 6 phosphate ketol isomerase, EC 5.3.1.9
   Beta D glucose 6 phosphate <-> D-Fructose 6-phosphate  (cytosol)
   Genes: Vibrio_splendidus_S52_bc47__testmultiplegenomes.RAST.CDS.742

21. Salicin 6 phosphate glucohydrolase, EC 3.2.1.86
   H2O + salc6p -> Beta D glucose 6 phosphate + 2 Hydroxymethyl phenol  (cytosol)
   Genes: Vibrio_splendidus_S52_bc47__testmultiplegenomes.RAST.CDS.4428 or Vibrio_splendidus_S52_bc47__testmultiplegenomes.RAST.CDS.99